A KEGG organism pathway
Organism: Labrus mixtus (cuckoo wrasse) (Eukaryotes > Animals > Fishes > other Teleostei)
Genes are placed on KEGG's reference pathway by orthology. The organism may not use every step.

Interactions and regulation (reference wiring, genes placed by orthology)
rspo1 group (rspo1, rspo4, rspo2, rspo3) is linked to lgr4/lgr6/132956763 [LGR5] (relation type not given).
rspo1 group inhibits 132988657 [RNF43] and znrf3.
znrf3 inhibits fzd2 group (fzd2, fzd3a, fzd4, fzd8a, fzd1, fzd10, fzd9b, 132976380 [FZD3], 132979556 [FZD5_8], 132986642 [FZD5_8], 132984396 [FZD6], 132959593 [FZD1_7], 132987224 [FZD1_7]).
fzd2 group acts indirectly on dvl2/132980975 [DVL].
dvl2/132980975 [DVL] inhibits gsk3ba.
dvl2/132980975 [DVL] binds csnk2a2b group (csnk2a2b, csnk2a2a, csnk2b, 132977111 [CSNK2A], 132984079 [CSNK2A], 132984092 [CSNK2B]).
gsk3ba binds gbp.
gsk3ba inhibits ctnnb1/132990854 [CTNNB1] by phosphorylation.
gbp binds dvl2/132980975 [DVL].
ctnnb1/132990854 [CTNNB1] activates tcf7 group (tcf7, tcf7l1b, tcf7l2, lef1, 132958393 [TCF7], 132967192 [TCF7L1]).
tcf7 group induces expression of myca/132979586 [MYC], jun/june/132978912 [JUN], ccnd1 group (ccnd1, ccndx, ccnd2a, ccnd3, 132972288 [CCND1], 132956255 [CCND2]) and ppardb.
132988657 [RNF43] inhibits fzd2 group.
132989184 [PORCN]/132989839 [PORCN] activates wnt4 group (wnt4, wnt4b, wnt5b, wnt5a, wnt6b, wnt7ba, wnt7bb, wnt7aa, wnt7ab, wnt9a, wnt9b, wnt10a, wnt10b, wnt11, wnt16, wnt1, 132978179 [WNT2]).
wnt4 group activates fzd2 group and lrp6/lrp5.
lrp6/lrp5 binds fzd2 group.
dand5 inhibits wnt4 group.
notum1a/notum2/notum1b inhibits wnt4 group.
sfrp1a group (sfrp1a, sfrp2l, sfrp2, frzb) inhibits wnt4 group and fzd2 group.
cxxc4/132958110 [IDAX] inhibits dvl2/132980975 [DVL].
prkacaa group (prkacaa, prkacba, prkacbb, prkacab) binds psen1.
prkacaa group inhibits gsk3ba.
prkacaa group phosphorylates ctnnb1/132990854 [CTNNB1].
psen1 activates ctnnb1/132990854 [CTNNB1].
csnk1a1 binds axin1/132987837 [AXIN1] and ctnnb1/132990854 [CTNNB1].
axin1/132987837 [AXIN1] binds csnk1e, dvl2/132980975 [DVL], gsk3ba, apc2/apc and ctnnb1/132990854 [CTNNB1].
apc2/apc binds ctnnb1/132990854 [CTNNB1] and dvl2/132980975 [DVL].
lzts2a/132954960 [LZTS2] inhibits ctnnb1/132990854 [CTNNB1].
map3k7/132993028 [MAP3K7] phosphorylates nlk2/nlk1.
nlk2/nlk1 inhibits tcf7 group by phosphorylation.
sirt1 inhibits ctnnb1/132990854 [CTNNB1].
chd8 inhibits ctnnb1/132990854 [CTNNB1].
ruvbl1 binds tcf7 group and ctnnb1/132990854 [CTNNB1].
smad10a group (smad10a, smad4a, 132974645 [SMAD4], 132983203 [SMAD4]) activates tcf7 group.
crebbpb group (crebbpb, ep300a, crebbpa, ep300b) binds tcf7 group.
sost inhibits lrp6/lrp5.
bambia activates lrp6/lrp5 and fzd2 group by binding.
bambia activates dvl2/132980975 [DVL].
apcdd1l/132979419 [APCDD1] inhibits wnt4 group and lrp6/lrp5.
nkd1/nkd2b activates dvl2/132980975 [DVL].
nkd1/nkd2b inhibits dvl2/132980975 [DVL].
dvl2/132980975 [DVL] acts indirectly on rac3b group (rac3b, 132955827 [RAC1], 132995477 [RAC1], 132987078 [RAC2]).
dvl2/132980975 [DVL] binds 132959408 [VANGL] and prickle1b group (prickle1b, prickle1a, prickle2b, prickle3, 132989398 [PRICKLE]).
prickle1b group binds 132959408 [VANGL].
rac3b group activates mapk8b group (mapk8b, mapk8a, mapk9, mapk10).
senp2 inhibits dvl2/132980975 [DVL].
tp53 acts indirectly on siah1.
siah1 binds cacybp and ctnnb1/132990854 [CTNNB1].
cacybp binds skp1.
skp1 binds tbl1xr1a/tbl1xr1b/132986572 [TBL1].
tbl1xr1a/tbl1xr1b/132986572 [TBL1] binds apc2/apc.
tbl1xr1a/tbl1xr1b/132986572 [TBL1] ubiquitinates ctnnb1/132990854 [CTNNB1].
apc2/apc binds skp1.
fbxw11a ubiquitinates ctnnb1/132990854 [CTNNB1].
fbxw11a binds skp1.
skp1 binds 132993997 [CUL1].
132993997 [CUL1] binds rbx1.
ctnnbip1 inhibits ctnnb1/132990854 [CTNNB1].
sox17 inhibits tcf7 group.
ctbp2a group (ctbp2a, 132955702 [CTBP], 132981611 [CTBP], 132981794 [CTBP]) inhibits tcf7 group.
tle2a group (tle2a, tle2b, tle3b, tle3a, 132974442 [GRO], 132974646 [GRO]) inhibits tcf7 group.
ctnnd2b/ctnnd2a inhibits tcf7 group.
rhoab group (rhoab, 132977904 [RHOA], 132978232 [RHOA], 132989168 [RHOA], 132989239 [RHOA], 132989240 [RHOA]) acts indirectly on mapk8b group.
rhoab group dissociates from daam1a/daam2/132985006 [DAAM].
rhoab group activates rock2a/132984887 [ROCK2].
daam1a/daam2/132985006 [DAAM] binds dvl2/132980975 [DVL].
wnt11 activates fzd2 group.
fzd2 group binds gpc4, ror1/ror2 and ryk.
invs binds dvl2/132980975 [DVL].
wnt5b/wnt5a activates fzd2 group.
fzd2 group acts indirectly on plcb3 group (plcb3, plcb1l, plcb2, 132975612 [PLCB], 132985197 [PLCB]).
plcb3 group is linked to camk2d1 group (camk2d1, camk2b1, camk2g2, camk2a, camk2b2, camk2d2, 132955992 [CAMK2]), ppp3cca group (ppp3cca, ppp3cb, ppp3ca, ppp3ccb, 132958764 [PPP3C]) and prkcaa group (prkcaa, prkcab, prkcg, 132954137 [PRKCB], 132988452 [PRKCB]) via Calcium cation.
ppp3cca group dephosphorylates nfatc1 group (nfatc1, nfatc2a, nfatc3b, nfatc3a, nfatc4, 132984349 [NFATC1], 132978218 [NFATC2]).

Genes
132989184: protein-serine O-palmitoleoyltransferase porcupine-like [K00181; EC 2.3.1.250]
132989839: protein-serine O-palmitoleoyltransferase porcupine-like [K00181; EC 2.3.1.250]
132978179: protein Wnt-2b-A-like [K00182]
wnt4 (132977094): wingless-type MMTV integration site family, member 4 [K00408]
wnt4b (132983064): wingless-type MMTV integration site family, member 4 [K00408]
wnt5b (132956263): wingless-type MMTV integration site family, member 5 [K00444]
wnt5a (132989274): wingless-type MMTV integration site family, member 5 [K00444]
wnt6b (132987005): wingless-type MMTV integration site family, member 6 [K00445]
wnt7ba (132956662): wingless-type MMTV integration site family, member 7 [K00572]
wnt7bb (132972777): wingless-type MMTV integration site family, member 7 [K00572]
wnt7aa (132977066): wingless-type MMTV integration site family, member 7 [K00572]
wnt7ab (132989853): wingless-type MMTV integration site family, member 7 [K00572]
wnt9a (132979257): wingless-type MMTV integration site family, member 9 [K01064]
wnt9b (132995618): wingless-type MMTV integration site family, member 9 [K01064]
wnt10a (132987011): wingless-type MMTV integration site family, member 10 [K01357]
wnt10b (132989253): wingless-type MMTV integration site family, member 10 [K01357]
wnt11 (132988502): wingless-type MMTV integration site family, member 11 [K01384]
wnt16 (132956202): wingless-type MMTV integration site family, member 16 [K01558]
dand5 (132991545): cerberus 1 [K01645]
apc2 (132971907): adenomatosis polyposis coli protein [K02085]
apc (132992476): adenomatosis polyposis coli protein [K02085]
ctnnb1 (132984302): catenin beta 1 [K02105]
132990854: catenin beta 1 [K02105]
132987837: axin 1 [K02157]
axin1 (132995606): axin 1 [K02157]
sfrp1a (132973749): secreted frizzled-related protein 1 [K02166]
sfrp2l (132980300): secreted frizzled-related protein 2 [K02176]
sfrp2 (132988668): secreted frizzled-related protein 2 [K02176]
fzd2 (132954133): (RefSeq) frizzled-2 [K02235]
132976380: frizzled-3-like [K02329]
fzd3a (132985274): (RefSeq) frizzled-3a isoform X1 [K02329]
dvl2 (132958277): segment polarity protein dishevelled homolog DVL-2 [K02353]
132980975: segment polarity protein dishevelled homolog DVL-3 isoform X1 [K02353]
fzd4 (132980317): (RefSeq) frizzled-4 [K02354]
132979556: frizzled-8-like [K02375]
132986642: LOW QUALITY PROTEIN: frizzled-5-like [K02375]
fzd8a (132994295): (RefSeq) frizzled-8a [K02375]
132984396: frizzled-6-like [K02376]
132959593: frizzled-7-like [K02432]
fzd1 (132983364): (RefSeq) frizzled-1 [K02432]
132987224: frizzled-7-A-like [K02432]
132958393: transcription factor 7-like [K02620]
tcf7 (132988170): (RefSeq) transcription factor 7 isoform X1 [K02620]
prkcaa (132994299): (RefSeq) protein kinase C, alpha, a isoform X1 [K02677; EC 2.7.11.13]
prkcab (132995676): (RefSeq) protein kinase C alpha type isoform X1 [K02677; EC 2.7.11.13]
fzd10 (132973947): (RefSeq) frizzled-10 [K02842]
fzd9b (132980280): (RefSeq) frizzled-9b [K02842]
lrp6 (132956504): low density lipoprotein receptor-related protein 5/6 [K03068]
lrp5 (132972299): low density lipoprotein receptor-related protein 5/6 [K03068]
gsk3ba (132986819): (RefSeq) glycogen synthase kinase-3 beta isoform X1 [K03083; EC 2.7.11.26]
skp1 (132988171): S-phase kinase-associated protein 1 [K03094]
gbp (132983260): frequently rearranged in advanced T-cell lymphomas 2 [K03096]
csnk2a2b (132973064): (RefSeq) casein kinase II subunit alpha' isoform X1 [K03097; EC 2.7.11.1]
csnk2a2a (132973668): (RefSeq) casein kinase 2, alpha prime polypeptide a [K03097; EC 2.7.11.1]
132977111: casein kinase II subunit alpha isoform X1 [K03097; EC 2.7.11.1]
132984079: casein kinase II subunit alpha-like [K03097; EC 2.7.11.1]
132984092: casein kinase II subunit beta [K03115]
csnk2b (132990718): casein kinase II subunit beta [K03115]
wnt1 (132989254): wingless-type MMTV integration site family, member 1 [K03209]
nkd1 (132979920): naked cuticle [K03213]
nkd2b (132983927): naked cuticle [K03213]
132958110: transcription factor Sp8-like [K03344]
cxxc4 (132990266): (RefSeq) CXXC-type zinc finger protein 4 [K03344]
senp2 (132993167): (RefSeq) sentrin-specific protease 2 isoform X1 [K03345; EC 3.4.22.68]
132993997: cullin 1 [K03347]
fbxw11a (132982006): F-box and WD-40 domain protein 1/11 [K03362]
rbx1 (132995671): (RefSeq) E3 ubiquitin-protein ligase RBX1 [K03868; EC 2.3.2.32]
132956763: leucine-rich repeat-containing G-protein coupled receptor 5-like [K04308]
lgr4 (132973405): (RefSeq) leucine-rich repeat-containing G-protein coupled receptor 4 [K04309]
prkacaa (132954021): (RefSeq) protein kinase, cAMP-dependent, catalytic, alpha, genome duplicate a isoform X1 [K04345; EC 2.7.11.11]
prkacba (132964649): (RefSeq) protein kinase, cAMP-dependent, catalytic, beta a isoform X1 [K04345; EC 2.7.11.11]
prkacbb (132979218): (RefSeq) protein kinase, cAMP-dependent, catalytic, beta b isoform X1 [K04345; EC 2.7.11.11]
prkacab (132986878): (RefSeq) cAMP-dependent protein kinase catalytic subunit alpha [K04345; EC 2.7.11.11]
132958764: protein phosphatase 3 catalytic subunit alpha isoform X1 [K04348; EC 3.1.3.16]
ppp3cca (132973660): (RefSeq) protein phosphatase 3, catalytic subunit, gamma isozyme, a isoform X1 [K04348; EC 3.1.3.16]
ppp3cb (132982383): (RefSeq) serine/threonine-protein phosphatase 2B catalytic subunit beta isoform isoform X1 [K04348; EC 3.1.3.16]
ppp3ca (132987864): (RefSeq) serine/threonine-protein phosphatase 2B catalytic subunit alpha isoform [K04348; EC 3.1.3.16]
ppp3ccb (132992141): (RefSeq) protein phosphatase 3, catalytic subunit, gamma isozyme, b isoform X1 [K04348; EC 3.1.3.16]
132979586: transcriptional regulator Myc-B-like [K04377]
myca (132994229): (RefSeq) transcriptional regulator Myc-A isoform X1 [K04377]
132955827: ras-related C3 botulinum toxin substrate 1 [K04392]
132995477: ras-related C3 botulinum toxin substrate 1-like [K04392]
map3k7 (132985333): (RefSeq) mitogen-activated protein kinase kinase kinase 7 isoform X1 [K04427; EC 2.7.11.25]
132993028: mitogen-activated protein kinase kinase kinase 7-like [K04427; EC 2.7.11.25]
mapk8b (132955886): (RefSeq) mitogen-activated protein kinase 8 isoform X1 [K04440; EC 2.7.11.24]
mapk8a (132975264): (RefSeq) mitogen-activated protein kinase 8 isoform X1 [K04440; EC 2.7.11.24]
mapk9 (132981812): (RefSeq) mitogen-activated protein kinase 9 [K04440; EC 2.7.11.24]
mapk10 (132992007): (RefSeq) mitogen-activated protein kinase 10 isoform X1 [K04440; EC 2.7.11.24]
132984349: nuclear factor of activated T-cells, cytoplasmic 1-like isoform X1 [K04446]
nfatc1 (132990649): (RefSeq) nuclear factor of activated T-cells, cytoplasmic 1 [K04446]
jun (132959147): (RefSeq) transcription factor AP-1 [K04448]
132978912: transcription factor Jun-like [K04448]
june (132991763): (RefSeq) junE proto-oncogene, AP-1 transcription factor subunit [K04448]
tp53 (132958779): (RefSeq) cellular tumor antigen p53 [K04451]
nlk2 (132980201): (RefSeq) serine/threonine-protein kinase NLK [K04468; EC 2.7.11.24]
nlk1 (132995548): (RefSeq) nemo-like kinase, type 1 [K04468; EC 2.7.11.24]
132967192: transcription factor 7-like 1-B isoform X1 [K04490]
tcf7l1b (132974034): (RefSeq) transcription factor 7-like 1-B isoform X1 [K04490]
tcf7l2 (132955129): (RefSeq) transcription factor 7-like 2 isoform X1 [K04491]
lef1 (132990091): (RefSeq) lymphoid enhancer-binding factor 1 isoform X1 [K04492]
ctnnbip1 (132989286): beta-catenin-interacting protein 1 (inhibitor of beta-catenin and Tcf-4) [K04493]
chd8 (132978746): chromodomain helicase DNA binding protein 8 [K04494; EC 5.6.2.-]
sox17 (132994320): (RefSeq) transcription factor SOX-17 [K04495]
132955702: uncharacterized protein LOC132955702 isoform X1 [K04496; EC 1.1.1.428]
ctbp2a (132975443): (RefSeq) C-terminal-binding protein 2a isoform X1 [K04496; EC 1.1.1.428]
132981611: C-terminal-binding protein 1 isoform X1 [K04496; EC 1.1.1.428]
132981794: C-terminal-binding protein 1 isoform X1 [K04496; EC 1.1.1.428]
tle2a (132959835): groucho [K04497]
tle2b (132959848): groucho [K04497]
tle3b (132961270): groucho [K04497]
tle3a (132972574): groucho [K04497]
132974442: groucho [K04497]
132974646: groucho [K04497]
crebbpb (132954687): (RefSeq) CREB binding protein b isoform X1 [K04498; EC 2.3.1.48]
ep300a (132955795): (RefSeq) histone acetyltransferase p300 isoform X1 [K04498; EC 2.3.1.48]
crebbpa (132994091): (RefSeq) CREB-binding protein isoform X1 [K04498; EC 2.3.1.48]
ep300b (132995781): (RefSeq) histone acetyltransferase p300 isoform X1 [K04498; EC 2.3.1.48]
ruvbl1 (132977740): (RefSeq) ruvB-like 1 [K04499; EC 5.6.2.4]
132974645: mothers against decapentaplegic homolog 4 [K04501]
132983203: mothers against decapentaplegic homolog 4 [K04501]
smad10a (132991625): mothers against decapentaplegic homolog 4 [K04501]
smad4a (132992687): mothers against decapentaplegic homolog 4 [K04501]
132972288: G1/S-specific cyclin-D1 [K04503]
ccnd1 (132977907): G1/S-specific cyclin-D1 [K04503]
ppardb (132990380): (RefSeq) peroxisome proliferator-activated receptor delta b [K04504]
psen1 (132993643): presenilin 1 [K04505; EC 3.4.23.-]
siah1 (132973452): (RefSeq) E3 ubiquitin-protein ligase Siah1 isoform X1 [K04506; EC 2.3.2.27]
cacybp (132979124): calcyclin binding protein [K04507]
tbl1xr1a (132958320): transducin (beta)-like 1 [K04508]
tbl1xr1b (132978835): transducin (beta)-like 1 [K04508]
132986572: transducin (beta)-like 1 [K04508]
132959408: vang-like protein 1 isoform X1 [K04510]
prickle1b (132956326): prickle [K04511]
prickle1a (132972745): prickle [K04511]
prickle2b (132977594): prickle [K04511]
132989398: prickle [K04511]
prickle3 (132989854): prickle [K04511]
132985006: disheveled-associated activator of morphogenesis 1-like isoform X1 [K04512]
daam1a (132993339): (RefSeq) disheveled-associated activator of morphogenesis 1 [K04512]
daam2 (132993794): (RefSeq) disheveled-associated activator of morphogenesis 2 isoform X1 [K04512]
132977904: rho-related GTP-binding protein RhoA-B-like [K04513]
132978232: rho-related GTP-binding protein RhoA-D-like [K04513]
132989168: rho-related GTP-binding protein RhoA-C-like [K04513]
132989239: rho-related GTP-binding protein RhoA-D [K04513]
132989240: rho-related GTP-binding protein RhoA-C-like [K04513]
rhoab (132990376): (RefSeq) rho-related GTP-binding protein RhoA-B [K04513]
132955992: calcium/calmodulin-dependent protein kinase type II subunit gamma-like isoform X1 [K04515; EC 2.7.11.17]
camk2d1 (132958505): (RefSeq) calcium/calmodulin-dependent protein kinase type II delta 1 chain isoform X1 [K04515; EC 2.7.11.17]
camk2b1 (132974334): (RefSeq) calcium/calmodulin-dependent protein kinase (CaM kinase) II beta 1 isoform X1 [K04515; EC 2.7.11.17]
camk2g2 (132975535): (RefSeq) calcium/calmodulin-dependent protein kinase type II subunit gamma isoform X1 [K04515; EC 2.7.11.17]
camk2a (132988414): (RefSeq) calcium/calmodulin-dependent protein kinase type II subunit alpha isoform X1 [K04515; EC 2.7.11.17]
camk2b2 (132991909): calcium/calmodulin-dependent protein kinase type II subunit beta isoform X1 [K04515; EC 2.7.11.17]
camk2d2 (132995137): (RefSeq) calcium/calmodulin-dependent protein kinase type II delta 2 chain isoform X1 [K04515; EC 2.7.11.17]
celsr1a (132956267): (RefSeq) cadherin EGF LAG seven-pass G-type receptor 1 isoform X1 [K04600]
celsr2 (132977417): (RefSeq) cadherin EGF LAG seven-pass G-type receptor 2 isoform X1 [K04601]
celsr3 (132990152): (RefSeq) LOW QUALITY PROTEIN: cadherin EGF LAG seven-pass G-type receptor 3 [K04602]
ror1 (132969608): (RefSeq) inactive tyrosine-protein kinase transmembrane receptor ROR1 [K05122; EC 2.7.10.1]
ror2 (132991984): (RefSeq) tyrosine-protein kinase transmembrane receptor ROR2 [K05123; EC 2.7.10.1]
ryk (132957104): (RefSeq) tyrosine-protein kinase RYK isoform X1 [K05128; EC 2.7.10.1]
plcb3 (132958982): (RefSeq) 1-phosphatidylinositol 4,5-bisphosphate phosphodiesterase beta-3 [K05858; EC 3.1.4.11]
132975612: 1-phosphatidylinositol 4,5-bisphosphate phosphodiesterase beta-1-like [K05858; EC 3.1.4.11]
plcb1l (132985196): 1-phosphatidylinositol 4,5-bisphosphate phosphodiesterase beta-1 [K05858; EC 3.1.4.11]
132985197: 1-phosphatidylinositol 4,5-bisphosphate phosphodiesterase beta-4-like [K05858; EC 3.1.4.11]
plcb2 (132993392): (RefSeq) 1-phosphatidylinositol 4,5-bisphosphate phosphodiesterase beta-2 [K05858; EC 3.1.4.11]
132987078: Ras-related C3 botulinum toxin substrate 2 [K07860]
rac3b (132955689): Ras-related C3 botulinum toxin substrate 3 [K07861]
gpc4 (132982380): glypican 4 [K08110]
lgr6 (132989216): leucine-rich repeat-containing G-protein coupled receptor 6 [K08399]
csnk1a1 (132982492): (RefSeq) casein kinase I isoform X1 [K08957; EC 2.7.11.1]
csnk1e (132955340): (RefSeq) casein kinase I isoform X1 [K08960; EC 2.7.11.1]
ccndx (132954623): G1/S-specific cyclin-D2 [K10151]
132956255: G1/S-specific cyclin-D2 [K10151]
ccnd2a (132973332): G1/S-specific cyclin-D2 [K10151]
ccnd3 (132977221): G1/S-specific cyclin-D3 [K10152]
bambia (132994144): BMP and activin membrane-bound inhibitor [K10162]
sirt1 (132976004): (RefSeq) NAD-dependent protein deacetylase sirtuin-1 isoform X1 [K11411; EC 2.3.1.286]
132988657: E3 ubiquitin-protein ligase RNF43 isoform X1 [K15694; EC 2.3.2.27]
znrf3 (132974349): (RefSeq) E3 ubiquitin-protein ligase znrf3 isoform X1 [K16273; EC 2.3.2.27]
sost (132955311): sclerostin [K16834]
132978218: nuclear factor of activated T-cells, cytoplasmic 2 [K17332]
nfatc2a (132990038): (RefSeq) nuclear factor of activated T-cells, cytoplasmic 2 isoform X1 [K17332]
nfatc3b (132973539): (RefSeq) nuclear factor of activated T-cells, cytoplasmic 3 [K17333]
nfatc3a (132975967): (RefSeq) nuclear factor of activated T-cells, cytoplasmic 3 isoform X1 [K17333]
nfatc4 (132979489): (RefSeq) nuclear factor of activated T-cells, cytoplasmic 4 isoform X1 [K17334]
132984887: rho-associated protein kinase 2-like isoform X1 [K17388; EC 2.7.11.39]
rock2a (132993618): (RefSeq) rho-associated protein kinase 2 [K17388; EC 2.7.11.39]
rspo1 (132983711): R-spondin 1 [K19471]
invs (132983978): inversin [K19626]
132954137: protein kinase C beta type-like [K19662; EC 2.7.11.13]
132988452: protein kinase C beta type isoform X1 [K19662; EC 2.7.11.13]
prkcg (132983832): (RefSeq) protein kinase C gamma type [K19663; EC 2.7.11.13]
notum1a (132954261): (RefSeq) palmitoleoyl-protein carboxylesterase notum1a [K19882; EC 3.1.1.98]
notum2 (132954511): (RefSeq) carboxylesterase notum2 [K19882; EC 3.1.1.98]
notum1b (132983919): (RefSeq) inactive palmitoleoyl-protein carboxylesterase notum1b [K19882; EC 3.1.1.98]
ankrd6b (132984447): ankyrin repeat domain-containing protein 6 [K21435]
ankrd6a (132992998): ankyrin repeat domain-containing protein 6 [K21435]
ccn4a (132991292): CCN family member 4 [K22471]
rspo4 (132977295): R-spondin 2 [K23097]
rspo2 (132984356): R-spondin 2 [K23097]
rspo3 (132984296): R-spondin 3 [K23098]
cby1 (132955748): protein chibby 1 [K23402]
ctnnd2b (132978583): catenin delta-2 [K23491]
ctnnd2a (132993952): catenin delta-2 [K23491]
132959519: mothers against decapentaplegic homolog 3 [K23605]
smad3b (132972545): mothers against decapentaplegic homolog 3 [K23605]
frzb (132986901): secreted frizzled-related protein 3 [K25481]
ccdc88c (132993440): protein Daple [K25811]
apcdd1l (132978215): protein APCDD1 [K25812]
132979419: protein APCDD1 [K25812]
132954960: leucine zipper putative tumor suppressor 2 [K26471]
lzts2a (132975335): leucine zipper putative tumor suppressor 2 [K26471]

Name of this pathway: Wnt signaling pathway - Labrus mixtus (cuckoo wrasse)
KEGG pathway lmix04310
Class: Environmental Information Processing > Signal transduction
